Gut microbiome atlas model msp_0064: Tyrosine metabolism
Organism: unclassified Bacteroidales [Alistipes] sp. CAG:435 (metagenomic species pangenome msp_0064)
4 reactions.
The model file names no subsystems; reactions are grouped by the subsystem or pathway that their identifiers have in BiGG, VMH, KEGG or MetaCyc, so a group may be only a fragment of its pathway.

reaction | equation | compartment | EC | gene rule | PMID
4-Hydroxyphenylacetate:CoA ligase (AMP-forming) | ATP + CoA + H+ + 4-Hydroxyphenylacetate → PPi + AMP + 4-Hydroxyphenylacetyl-CoA | cytosol | 6.2.1.30, 6.2.1.- | - | -
5-carboxymethyl-2-hydroxymuconic-semialdehyde:NAD+ oxidoreductase | H2O + NAD + 5-Carboxymethyl-2-hydroxymuconic semialdehyde → NADH + 2 H+ + 5-Carboxymethyl-2-hydroxymuconate | cytosol | 1.2.1.45, 1.2.1.60 | - | -
5-Carboxymethyl-2-hydroxymuconic-semialdehyde:NADP+ oxidoreductase | H2O + NADP + 5-Carboxymethyl-2-hydroxymuconic semialdehyde → NADPH + 2 H+ + 5-Carboxymethyl-2-hydroxymuconate | cytosol | 1.2.1.45 | - | -
3,4-Dihydroxyphenylethyleneglycol:NAD+ oxidoreductase | NADH + H+ + 3,4-Dihydroxymandelaldehyde → NAD + 3,4-Dihydroxyphenylethyleneglycol | cytosol | 1.1.1.1 | - | -